Pathway: Lysine degradation - Methanobacterium congolense
KEGG pathway mcub00310
Organism: Methanobacterium congolense (Prokaryotes > Archaea > Methanobacteriota > Methanobacterium)
Projected from a reference pathway through KEGG orthologs, so not all of it need apply to this organism.
Class: Metabolism > Amino acid metabolism

## Reactions
- Acetoacetyl-CoA => Acetyl-CoA. 2 Acetyl-CoA <=> CoA + Acetoacetyl-CoA (R00238, EC 2.3.1.9). Catalysed by acetyl-CoA C-acetyltransferase: MCBB_0925.
- Enzyme N6-(dihydrolipoyl)lysine => Enzyme N6-(lipoyl)lysine. Enzyme N6-(dihydrolipoyl)lysine + NAD+ <=> Enzyme N6-(lipoyl)lysine + NADH + H+ (R07618, EC 1.8.1.4). Catalysed by dihydrolipoyl dehydrogenase: GR (MCBB_0595).
